External stimuli response > light > red/far red light > substrate adaptor module of CUL4-DDB1 ubiquitin ligase complex > regulator component SPA
Cucumis sativus L., MapMan bin assignment (PLAZA 5.0)

Identifier: 26.1.1.3.2
Parent bin: External stimuli response > light > red/far red light > substrate adaptor module of CUL4-DDB1 ubiquitin ligase complex

Genes assigned to this bin (1):
- CsaV3_5G002160
